# Arginine biosynthesis - Microbacterium betulae
KEGG pathway mbet00220
Organism: Microbacterium betulae (Prokaryotes > Bacteria > Actinomycetota > Microbacterium)
Derived from the reference map by orthology, which does not show that the pathway is active here.
Class: Metabolism > Amino acid metabolism

## Ornithine-ammonia cycle (module M00978, complete in this genome)
Step 1: Ammonia => L-Glutamine. ATP + L-Glutamate + Ammonia <=> ADP + Orthophosphate + L-Glutamine (R00253, EC 6.3.1.2). Catalysed by glutamine synthetase: N8K70_07485, glnA (N8K70_07505).
Step 2: L-Glutamine => Carbamoyl phosphate. 2 ATP + L-Glutamine + HCO3- + H2O <=> 2 ADP + Orthophosphate + L-Glutamate + Carbamoyl phosphate (R00575, EC 6.3.5.5). Catalysed by carbamoyl-phosphate synthase large subunit: carB (N8K70_08915); carbamoyl-phosphate synthase small subunit: carA (N8K70_08920).
Step 3: Carbamoyl phosphate => L-Citrulline. Carbamoyl phosphate + L-Ornithine <=> Orthophosphate + L-Citrulline (R01398, EC 2.1.3.3). Catalysed by ornithine carbamoyltransferase: argF (N8K70_11425).
Step 4: L-Citrulline => N-(L-Arginino)succinate. ATP + L-Citrulline + L-Aspartate <=> AMP + Diphosphate + N-(L-Arginino)succinate (R01954, EC 6.3.4.5). Catalysed by argininosuccinate synthase: argG (N8K70_00320).
Step 5: N-(L-Arginino)succinate => L-Arginine. N-(L-Arginino)succinate <=> Fumarate + L-Arginine (R01086, EC 4.3.2.1). Catalysed by argininosuccinate lyase: argH (N8K70_11380).
Step 6: L-Arginine => CO2 + Ammonia. L-Arginine + 2 H2O <=> L-Ornithine + CO2 + 2 Ammonia (R13308, EC 3.5.3.27). Catalysed by arginine dihydrolase: N8K70_02230.

## Ornithine biosynthesis, glutamate => ornithine (module M00028, complete in this genome)
Step 1: L-Glutamate => N-Acetyl-L-glutamate. Acetyl-CoA + L-Glutamate <=> CoA + N-Acetyl-L-glutamate (R00259, EC 2.3.1.1). Catalysed by amino-acid N-acetyltransferase: N8K70_14095; glutamate N-acetyltransferase / amino-acid N-acetyltransferase: argJ (N8K70_11440).
Step 2: N-Acetyl-L-glutamate => N-Acetyl-L-glutamate 5-phosphate. ATP + N-Acetyl-L-glutamate <=> ADP + N-Acetyl-L-glutamate 5-phosphate (R02649, EC 2.7.2.8). Catalysed by acetylglutamate kinase: argB (N8K70_11435).
Step 3: N-Acetyl-L-glutamate 5-phosphate => N-Acetyl-L-glutamate 5-semialdehyde. N-Acetyl-L-glutamate 5-semialdehyde + Orthophosphate + NADP+ <=> N-Acetyl-L-glutamate 5-phosphate + NADPH + H+ (R03443, EC 1.2.1.38). Catalysed by N-acetyl-gamma-glutamyl-phosphate reductase: argC (N8K70_11445).
Step 4: N-Acetyl-L-glutamate 5-semialdehyde => N-Acetylornithine. N-Acetylornithine + 2-Oxoglutarate <=> N-Acetyl-L-glutamate 5-semialdehyde + L-Glutamate (R02283, EC 2.6.1.11). Catalysed by acetylornithine/N-succinyldiaminopimelate aminotransferase: N8K70_11430.
Step 5: N-Acetylornithine <=> L-Ornithine. N-Acetylornithine + L-Glutamate <=> L-Ornithine + N-Acetyl-L-glutamate (R02282, EC 2.3.1.35). Catalysed by glutamate N-acetyltransferase / amino-acid N-acetyltransferase: argJ.

## Further reactions
- L-Arginine => L-Ornithine + Urea. L-Arginine + H2O <=> L-Ornithine + Urea (R00551, EC 3.5.3.1). Catalysed by arginase: N8K70_12265.
- L-Glutamine => Ammonia. L-Glutamine + H2O <=> L-Glutamate + Ammonia (R00256, EC 3.5.1.2, 6.3.5.5). Catalysed by carbamoyl-phosphate synthase large subunit: carB; carbamoyl-phosphate synthase small subunit: carA; phosphoribosylformylglycinamidine synthase subunit PurQ / glutaminase: purQ (N8K70_15255).
- Urea-1-carboxylate => CO2. Urea-1-carboxylate + H2O <=> 2 CO2 + 2 Ammonia (R00005, EC 3.5.1.54). Catalysed by allophanate hydrolase: atzF (N8K70_00750).
- 2-Oxoglutarate => L-Glutamate. L-Alanine + 2-Oxoglutarate <=> Pyruvate + L-Glutamate (R00258, EC 2.6.1.2). Catalysed by alanine-synthesizing transaminase: N8K70_05970.
- 2-Oxoglutarate => L-Glutamate. L-Aspartate + 2-Oxoglutarate <=> Oxaloacetate + L-Glutamate (R00355, EC 2.6.1.1). Catalysed by aspartate aminotransferase: N8K70_02890, N8K70_03165.

## Modules complete in this genome
- Ornithine biosynthesis, glutamate => ornithine (M00028)
- Arginine biosynthesis, ornithine => arginine (M00844)
- Ornithine-ammonia cycle (M00978)
